Organism: Saccharomonospora piscinae. Proteins placed by automatic annotation (unreviewed entries).

Member: glutathione gamma-glutamate hydrolase (EC 3.4.19.13); gamma-glutamyltransferase (EC 2.3.2.2). Genes: B1813_02875 (A0A1V9AD12)
  an S-substituted glutathione + H2O = an S-substituted L-cysteinylglycine + L-glutamate [RHEA:59468]
  an N-terminal (5-L-glutamyl)-[peptide] + an alpha-amino acid = 5-L-glutamyl amino acid + an N-terminal L-alpha-aminoacyl-[peptide] [RHEA:23904]
  glutathione + H2O = L-cysteinylglycine + L-glutamate [RHEA:28807]

Pathway: glutathione metabolism (sulfur metabolism) in Saccharomonospora piscinae.
